Secondary metabolism > terpenoids > carotenoid biosynthesis > xanthophylls > carotenoid hydroxylase activities > carotenoid epsilon-ring hydroxylase (LUT1)
Carpinus fangiana, MapMan bin assignment (PLAZA 5.0)

Identifier: 9.1.6.2.1.3
Parent bin: Secondary metabolism > terpenoids > carotenoid biosynthesis > xanthophylls > carotenoid hydroxylase activities

Genes assigned to this bin (1):
- Cfa016465
